A KEGG organism pathway
Organism: Methylocapsa sp. D3K7 (Prokaryotes > Bacteria > Alphaproteobacteria > Methylocapsa)
Projected from a reference pathway through KEGG orthologs, so not all of it need apply to this organism.

Reaction sequence 1:
(1) L-Aspartate => 4-Phospho-L-aspartate. ATP + L-Aspartate <=> ADP + 4-Phospho-L-aspartate (R00480, EC 2.7.2.4). Catalysed by aspartate kinase: QEV83_02365.
(2) 4-Phospho-L-aspartate => L-Aspartate 4-semialdehyde. L-Aspartate 4-semialdehyde + Orthophosphate + NADP+ <=> 4-Phospho-L-aspartate + NADPH + H+ (R02291, EC 1.2.1.11). Catalysed by aspartate-semialdehyde dehydrogenase: QEV83_11660.
(3) L-Aspartate 4-semialdehyde => (2S,4S)-4-Hydroxy-2,3,4,5-tetrahydrodipicolinate. L-Aspartate 4-semialdehyde + Pyruvate <=> (2S,4S)-4-Hydroxy-2,3,4,5-tetrahydrodipicolinate + H2O (R10147, EC 4.3.3.7). Catalysed by 4-hydroxy-tetrahydrodipicolinate synthase: dapA (QEV83_14635).
(4) (2S,4S)-4-Hydroxy-2,3,4,5-tetrahydrodipicolinate => 2,3,4,5-Tetrahydrodipicolinate. 2,3,4,5-Tetrahydrodipicolinate + NAD+ + H2O <=> (2S,4S)-4-Hydroxy-2,3,4,5-tetrahydrodipicolinate + NADH + H+ (R04198, EC 1.17.1.8). Catalysed by 4-hydroxy-tetrahydrodipicolinate reductase: dapB (QEV83_00020). Alternatively: 2,3,4,5-Tetrahydrodipicolinate + NADP+ + H2O <=> (2S,4S)-4-Hydroxy-2,3,4,5-tetrahydrodipicolinate + NADPH + H+ (R04199, EC 1.17.1.8). Catalysed by 4-hydroxy-tetrahydrodipicolinate reductase: dapB.
(5) 2,3,4,5-Tetrahydrodipicolinate => N-Succinyl-2-L-amino-6-oxoheptanedioate. Succinyl-CoA + 2,3,4,5-Tetrahydrodipicolinate + H2O <=> CoA + N-Succinyl-2-L-amino-6-oxoheptanedioate (R04365, EC 2.3.1.117). Catalysed by 2,3,4,5-tetrahydropyridine-2,6-dicarboxylate N-succinyltransferase: dapD (QEV83_06240).
(6) N-Succinyl-2-L-amino-6-oxoheptanedioate <=> N-Succinyl-LL-2,6-diaminoheptanedioate. N-Succinyl-LL-2,6-diaminoheptanedioate + 2-Oxoglutarate <=> N-Succinyl-2-L-amino-6-oxoheptanedioate + L-Glutamate (R04475, EC 2.6.1.17). Catalysed by acetylornithine/N-succinyldiaminopimelate aminotransferase: QEV83_16040.
(7) N-Succinyl-LL-2,6-diaminoheptanedioate => LL-2,6-Diaminoheptanedioate. N-Succinyl-LL-2,6-diaminoheptanedioate + H2O <=> Succinate + LL-2,6-Diaminoheptanedioate (R02734, EC 3.5.1.18). Catalysed by succinyl-diaminopimelate desuccinylase: dapE (QEV83_17375).
(8) LL-2,6-Diaminoheptanedioate <=> meso-2,6-Diaminoheptanedioate (R02735, EC 5.1.1.7). Catalysed by diaminopimelate epimerase: dapF (QEV83_13380).
(9) meso-2,6-Diaminoheptanedioate => L-Lysine. meso-2,6-Diaminoheptanedioate <=> L-Lysine + CO2 (R00451, EC 4.1.1.20). Catalysed by diaminopimelate decarboxylase: lysA (QEV83_13655).

Further reactions:
- meso-2,6-Diaminoheptanedioate => UDP-N-acetylmuramoyl-L-alanyl-gamma-D-glutamyl-meso-2,6-diaminopimelate. ATP + UDP-N-acetylmuramoyl-L-alanyl-D-glutamate + meso-2,6-Diaminoheptanedioate <=> ADP + Orthophosphate + UDP-N-acetylmuramoyl-L-alanyl-gamma-D-glutamyl-meso-2,6-diaminopimelate (R02788, EC 6.3.2.13). Catalysed by UDP-N-acetylmuramoyl-L-alanyl-D-glutamate--2,6-diaminopimelate ligase: QEV83_04910.
- UDP-N-acetylmuramoyl-L-alanyl-gamma-D-glutamyl-meso-2,6-diaminopimelate => UDP-N-acetylmuramoyl-L-alanyl-D-glutamyl-6-carboxy-L-lysyl-D-alanyl-D-alanine. ATP + UDP-N-acetylmuramoyl-L-alanyl-gamma-D-glutamyl-meso-2,6-diaminopimelate + D-Alanyl-D-alanine <=> ADP + Orthophosphate + UDP-N-acetylmuramoyl-L-alanyl-D-glutamyl-6-carboxy-L-lysyl-D-alanyl-D-alanine (R04617, EC 6.3.2.10). Catalysed by UDP-N-acetylmuramoyl-tripeptide--D-alanyl-D-alanine ligase: QEV83_04905.
- L-Homoserine <=> L-Aspartate 4-semialdehyde. L-Homoserine + NAD+ <=> L-Aspartate 4-semialdehyde + NADH + H+ (R01773, EC 1.1.1.3). Catalysed by homoserine dehydrogenase: QEV83_15440.
- L-Homoserine <=> L-Aspartate 4-semialdehyde. L-Homoserine + NADP+ <=> L-Aspartate 4-semialdehyde + NADPH + H+ (R01775, EC 1.1.1.3). Catalysed by homoserine dehydrogenase: QEV83_15440.

This pathway is Lysine biosynthesis - Methylocapsa sp. D3K7.
KEGG pathway medk00300
Class: Metabolism > Amino acid metabolism

Modules complete in this genome:
- Lysine biosynthesis, succinyl-DAP pathway, aspartate => lysine (M00016)
